Ribosome biogenesis in eukaryotes - Streptomyces laculatispora
KEGG pathway slai03008
Organism: Streptomyces laculatispora (Prokaryotes > Bacteria > Actinomycetota > Streptomyces)
Genes are placed on KEGG's reference pathway by orthology. The organism may not use every step.
Only part of this genome's gene assignments is listed here.
Class: Genetic Information Processing > Translation

Ribosomes are the cellular factories responsible for making proteins. In eukaryotes, ribosome biogenesis involves the production and correct assembly of four rRNAs and about 80 ribosomal proteins. It requires hundreds of factors not present in the mature particle. In the absence of these proteins, ribosome biogenesis is stalled and cell growth is terminated even under optimal growth conditions. The primary pre-rRNA transcript is assembled into the 90S pre-ribosome, which contains both 40S and 60S assembly factors. Within this complex, the pre-rRNA is cleaved. pre-60S ribosomes are subjected to several sequential processing steps in the nucleoplasm involving numerous assembly intermediates before it is exported to the cytoplasm and matured into the 60S ribosomal subunit. The pre-40S ribosome is matured to the small ribosomal subunit in the cytoplasm by cleavage.

## Genes
* rnc (P8A22_10525): ribonuclease III [K03685; EC 3.1.26.3]
* orn (P8A22_25360): oligoribonuclease [K13288; EC 3.1.-.-]
